Glycerophospholipid metabolism in Vreelandella sedimenti

Class: Membrane lipid metabolism. Proteins placed by automatic annotation (unreviewed entries).

Member: glycerol-3-phosphate dehydrogenase [NAD(P)(+)] (EC 1.1.1.94); glycerol-3-phosphate dehydrogenase (NAD(+)) (EC 1.1.1.8). Genes: gpsA (HZU72_04390, A0A7Z0N5H9)
  sn-glycerol 3-phosphate + NAD(+) = dihydroxyacetone phosphate + NADH + H(+) [RHEA:11092]
  sn-glycerol 3-phosphate + NADP(+) = dihydroxyacetone phosphate + NADPH + H(+) [RHEA:11096]
